IL23 inhibitors in inflammatory bowel disease
Organism: Mus musculus. WikiPathways WP5516.
This pathway was inferred from Homo sapiens pathway WP5516.gpml (WP5516_r140901) with a 82.0% conversion rate.
Classified as: T-helper 17 cell; group 3 innate lymphoid cell, human; inflammatory bowel disease; drug pathway; intestinal epithelial cell; Crohn's disease; macrophage; dendritic cell; interleukin-23 signaling pathway; neutrophil; ulcerative colitis; gamma-delta T cell

IL23 inhibitor drugs decrease an intestinal immune response that contributes to inflammatory bowel disease (IBD), like Crohn's disease and ulcerative colitis.  IL23 inhibitors like risankizumab (Skyrizi), guselkumab (Tremfya), mirikizumab (Omvoh), and brazikumab (MEDI2070) bind to IL23p19 (a.k.a. p19), the protein product of gene IL23A.  That in turn blocks IL23A protein from binding to its receptor in immune cells, preventing the production of downstream inflammatory interleukins, cytokines, and other factors that manifest as IBD.

IL-23 plays a crucial role in immune responses, especially in the intestinal mucosa. It has a novel p19 protein subunit, which interacts with the p40 subunit. This interaction activates the STAT4-JAK2 pathway. Major cells producing IL-23 include macrophages, neutrophils, and dendritic cells, particularly in response to microbial stimuli via Toll-like receptor 4 (TLR4). Intestinal epithelial cells (IECs) can also produce IL-23.

IL-23 binds to its receptor, which consists of two subunits: IL12 receptor β1 (common to both IL-12 and IL-23 receptors) and IL23Rα. The binding triggers a conformational change in the receptor, activating the JAK2 and TYK2 kinases, which then phosphorylate each other and the receptor itself. This phosphorylation allows for the binding of STAT proteins, mainly STAT3. These phosphorylated STATs dimerize and translocate to the nucleus, where they activate RORγt, a master transcription factor that drives the expression of IL-17-related genes.

This signaling pathway primarily promotes the proliferation of Th17 cells, rather than their differentiation, since naive T cells lack IL-23 receptors. The activation also induces the production of various cytokines, including IL-17A/F, IL-22, IL-6, GM-CSF, TNFα, and antimicrobial peptides (AMPs) by IECs. In addition to Th17 cells, other immune cells, such as CD8+ T cells, natural killer T cells, γδ T cells, type 3 innate lymphoid cells (ILC3), and dendritic cells, are also involved in this IL-23-driven immune response.

Inspired by figure 1, Bourgonje et al. 202505124-2/fulltext).

How the pathway is wired:
- cell leads to Tlr4
- Tlr4 leads to IL23:Il12b:Il23a complex
- Luminal content leads to Tlr4
- cell leads to Proliferation
- Proliferation leads to Inflammatory bowel disease
- (Risankizumab, Guselkumab, Mirikizumab, Brazikumab) inhibits Il23a
- Il23a leads to 2xIl23a complex
- Il12b leads to Il12rb1:Il12b complex
- Il12rb1 leads to Tyk2
- Il23a leads to Jak2
- Stat3 leads to Stat3 (catalysed by Tyk2, Jak2)
- 2xStat3 complex -> Rorc [nucleus] (transcription/translation)
- Rorc [nucleus] -> Antimicrobial peptides (transcription/translation)
- Rorc [nucleus] -> (Il17a, Il17f, Csf2, Tnf, Il22b, Ifng) (transcription/translation)
- Rorc [nucleus] -> (Il17a, Il17f, IL22) (transcription/translation)
- Rorc [nucleus] -> (Il17a, Il17f, Il22b, IFNG, Csf2) (transcription/translation)
- Rorc [nucleus] -> (Antigen presentation, Maturation, Cytokines) (transcription/translation)
- Rorc [nucleus] -> (Phagocytosis, Cytokines) (transcription/translation)
- Antimicrobial peptides leads to Inflammatory bowel disease
- (Il17a, Il17f, Csf2, Tnf, Il22b, Ifng) leads to Inflammatory bowel disease
- (Il17a, Il17f, IL22) leads to Inflammatory bowel disease
- (Il17a, Il17f, Il22b, IFNG, Csf2) leads to Inflammatory bowel disease
- (Antigen presentation, Maturation, Cytokines) leads to Inflammatory bowel disease
- (Phagocytosis, Cytokines) leads to Inflammatory bowel disease

Also drawn, without a connecting line: Glycocalyx; Stat1; Stat4; Stat5a; Stat5b

Members (19): Tlr4, Il12b, Il23a, Stat1, Il17a, Il17f, Csf2, Tnf, Tyk2, Jak2, Rorc, Il22b, Ifng, Stat3, Stat4, Stat5a, Il22, Il12rb1, Stat5b

Compounds: Risankizumab (DrugBank DB14762), Guselkumab (DrugBank DB11834), Mirikizumab (DrugBank DB14910), Brazikumab (DrugBank DB16115)

Diagram labels: Microbes; Lumen; Intestinal epithelial cell; IEC; Lamina propria; Th17; Macrophage; Neutrophil; Dendritic cell; Gamma delta T cell; ILC3; Natural killer T cell; Nucleus; Immune cell
Notes on components:
- Il12b: "p40" originally
- Csf2: "GM-CSF" originally
- Tnf: "TNFA" originally
- Il23a: "p19" originally
- Rorc: "RORGT" / "RORγt" originally
- Antimicrobial peptides: "AMP" originally
References:
- Bourgonje AR et al. (2025) Targeting the Interleukin 23 Pathway in Inflammatory Bowel Disease. Gastroenterology. PMID 38945499